Organism: Leucothrix arctica. Proteins placed by automatic annotation (unreviewed entries).

Member: ethanolamine ammonia-lyase (EC 4.3.1.7). Genes: eutC (DKT75_07095, A0A317CFE1), eutB (DKT75_07100, A0A317CG43)
  ethanolamine = acetaldehyde + NH4(+) [RHEA:15313]

Pathway: ethanolamine degradation (amine and polyamine degradation) in Leucothrix arctica.
